One subsystem of EMBL GEMs Bhargavaea cecembensis DSE10, a genome-scale metabolic model of Bhargavaea cecembensis DSE10: 72 reactions and 43 genes.
The model file names no subsystems; reactions are grouped by the subsystem or pathway that their identifiers have in BiGG, VMH, KEGG or MetaCyc, so a group may be only a fragment of its pathway.

reaction | equation | compartment | EC | gene rule | PMID
2-Acyl-sn-glycero-3-phosphatidate (n-C14:0) transporter via facilitated diffusion (periplasm) | 2-tetradecanoyl-sn-glycerol 3-phosphate [periplasm] => 2-tetradecanoyl-sn-glycerol 3-phosphate [cytosol] | several | - | - | -
2-Acyl-sn-glycero-3-phosphatidate (n-C14:1) transporter via facilitated diffusion (periplasm) | 2-tetradec-7-enoyl-sn-glycerol 3-phosphate [periplasm] => 2-tetradec-7-enoyl-sn-glycerol 3-phosphate [cytosol] | several | - | - | -
2-Acyl-sn-glycero-3-phosphatidate (n-C16:1) transporter via facilitated diffusion (periplasm) | 2-hexadec-9-enoyl-sn-glycerol 3-phosphate [periplasm] => 2-hexadec-9-enoyl-sn-glycerol 3-phosphate [cytosol] | several | - | - | -
2-Acyl-sn-glycero-3-phosphatidate (n-C18:0) transporter via facilitated diffusion (periplasm) | 2-octadecanoyl-sn-glycerol 3-phosphate [periplasm] => 2-octadecanoyl-sn-glycerol 3-phosphate [cytosol] | several | - | - | -
2-Acyl-sn-glycero-3-phosphatidate (n-C18:1) transporter via facilitated diffusion (periplasm) | 2-octadec-11-enoyl-sn-glycerol 3-phosphate [periplasm] => 2-octadec-11-enoyl-sn-glycerol 3-phosphate [cytosol] | several | - | - | -
2-Acyl-sn-glycero-3-phosphoethanolamine (n-C14:1) transporter via facilitated diffusion (periplasm) | 2-Acyl-sn-glycero-3-phosphoethanolamine (n-C14:1) [periplasm] => 2-Acyl-sn-glycero-3-phosphoethanolamine (n-C14:1) [cytosol] | several | - | - | -
2-Acyl-sn-glycero-3-phosphoethanolamine (n-C16:1) transporter via facilitated diffusion (periplasm) | 2-Acyl-sn-glycero-3-phosphoethanolamine (n-C16:1) [periplasm] => 2-Acyl-sn-glycero-3-phosphoethanolamine (n-C16:1) [cytosol] | several | - | - | -
2-Acyl-sn-glycero-3-phosphoethanolamine (n-C18:1) transporter via facilitated diffusion (periplasm) | 2-Acyl-sn-glycero-3-phosphoethanolamine (n-C18:1) [periplasm] => 2-Acyl-sn-glycero-3-phosphoethanolamine (n-C18:1) [cytosol] | several | - | - | -
2-Acyl-sn-glycero-3-phosphoglycerol (n-C16:1) transporter via facilitated diffusion (periplasm) | 2-Acyl-sn-glycero-3-phosphoglycerol (n-C16:1) [periplasm] => 2-Acyl-sn-glycero-3-phosphoglycerol (n-C16:1) [cytosol] | several | - | - | -
2DHGLCNkt tpp | H+ [periplasm] + 2-Dehydro-D-gluconate [periplasm] => H+ [cytosol] + 2-Dehydro-D-gluconate [cytosol] | several | - | - | -
H+/Isovalerate symport (periplasm) | H+ [periplasm] + 3-Methylbutanoic acid [periplasm] => H+ [cytosol] + 3-Methylbutanoic acid [cytosol] | several | - | - | -
4-hydroxybenzoaldehyde transport in via proton symport  (periplasm) | H+ [periplasm] + 4-Hydroxybenzaldehyde [periplasm] => H+ [cytosol] + 4-Hydroxybenzaldehyde [cytosol] | several | - | - | -
4 hydroxyphenylacetate transport in via proton symport periplasm | H+ [periplasm] + 4-Hydroxyphenylacetate [periplasm] => H+ [cytosol] + 4-Hydroxyphenylacetate [cytosol] | several | - | WP_008297135.1 or WP_008301431.1 | -
Acetoacetate transport via proton symport  (periplasm) | Acetoacetate [periplasm] + H+ [periplasm] <=> Acetoacetate [cytosol] + H+ [cytosol] | several | - | WP_035000976.1 | -
Adenosine transport in via proton symport (periplasm) | Adenosine [periplasm] + H+ [periplasm] <=> Adenosine [cytosol] + H+ [cytosol] | several | - | - | -
D-alanyl-D-alanine (DalaDala) transport via ABC system (periplasm) | ATP [cytosol] + H2O [cytosol] + D-Alanyl-D-alanine [periplasm] => ADP [cytosol] + D-Alanyl-D-alanine [cytosol] + H+ [cytosol] + Phosphate [cytosol] | several | - | (WP_008296823.1 and WP_008300578.1 and WP_008300579.1 and WP_008300580.1 and WP_008300582.1) or (WP_008297510.1 and WP_008300578.1 and WP_008300579.1 and WP_008300580.1 and WP_008300582.1) | -
L-arginine transport via ABC system (periplasm) | ATP [cytosol] + H2O [cytosol] + L-Arginine [periplasm] => ADP [cytosol] + L-Arginine [cytosol] + H+ [cytosol] + Phosphate [cytosol] | several | 3.6.3.21 | WP_008299509.1 and WP_008299512.1 | -
L-aspartate transport in via proton symport (periplasm) | L-Aspartate [periplasm] + H+ [periplasm] => L-Aspartate [cytosol] + H+ [cytosol] | several | - | WP_008300685.1 or WP_008301425.1 | -
Butyrate transport via proton symport, reversible (periplasm) | Butyrate (n-C4:0) [periplasm] + H+ [periplasm] <=> Butyrate (n-C4:0) [cytosol] + H+ [cytosol] | several | - | WP_035000976.1 | -
Benzyl alcohol transport in via proton symport (periplasm) | H+ [periplasm] + Benzyl alcohol [periplasm] => H+ [cytosol] + Benzyl alcohol [cytosol] | several | - | - | -
L-Cysteinylglycine (Cys-Gly) transport via ABC system (periplasm) | ATP [cytosol] + H2O [cytosol] + Cys-Gly [periplasm] => ADP [cytosol] + Cys-Gly [cytosol] + H+ [cytosol] + Phosphate [cytosol] | several | - | (WP_008296823.1 and WP_008300578.1 and WP_008300579.1 and WP_008300580.1 and WP_008300582.1) or (WP_008297510.1 and WP_008300578.1 and WP_008300579.1 and WP_008300580.1 and WP_008300582.1) | -
Choline transport via proton symport (periplasm) | Choline [periplasm] + H+ [periplasm] => Choline [cytosol] + H+ [cytosol] | several | - | WP_008300494.1 | -
L-carnitine outward transport (H+ antiport) | L-Carnitine [periplasm] + H+ [periplasm] <=> L-Carnitine [cytosol] + H+ [cytosol] | several | - | - | -
Carnitine/butyrobetaine antiporter (periplasm) | Gamma-butyrobetaine [cytosol] + L-Carnitine [periplasm] => L-Carnitine [cytosol] + Gamma-butyrobetaine [periplasm] | several | - | - | -
L-cysteine uptake via ABC system (periplasm) | ATP [cytosol] + H2O [cytosol] + L-Cysteine [periplasm] => ADP [cytosol] + L-Cysteine [cytosol] + H+ [cytosol] + Phosphate [cytosol] | several | 3.6.3.21 | WP_008297616.1 and WP_008297617.1 and WP_081607117.1 | -
D-arabinose transport via proton antiport (periplasm) | H+ [periplasm] + D Arabinose [cytosol] => H+ [cytosol] + D Arabinose [periplasm] | several | - | WP_008298774.1 | -
Iron (II) transport via ABC system (GTP) (periplasm) | GTP [cytosol] + H2O [cytosol] + Fe2+ [periplasm] => Fe2+ [cytosol] + GDP [cytosol] + H+ [cytosol] + Phosphate [cytosol] | several | - | WP_008299918.1 | -
Iron (III) transport via ABC system (GTP) (periplasm) | GTP [cytosol] + H2O [cytosol] + Fe3+ [periplasm] => Fe3+ [cytosol] + GDP [cytosol] + H+ [cytosol] + Phosphate [cytosol] | several | - | WP_008299918.1 | -
D-galactarte transport via proton symport, reversible (periplasm) | D-Galactarate [periplasm] + H+ [periplasm] <=> D-Galactarate [cytosol] + H+ [cytosol] | several | - | WP_008298090.1 | -
D-gluconate transport via proton symport, reversible (periplasm) | D-Gluconate [periplasm] + H+ [periplasm] <=> D-Gluconate [cytosol] + H+ [cytosol] | several | - | WP_008299190.1 | -
D-glucarate transport via proton symport, reversible (periplasm) | D-Glucarate [periplasm] + H+ [periplasm] <=> D-Glucarate [cytosol] + H+ [cytosol] | several | - | WP_008298090.1 | -
L-glutamate transport via proton symport, reversible (periplasm) | L-Glutamate [periplasm] + H+ [periplasm] <=> L-Glutamate [cytosol] + H+ [cytosol] | several | - | WP_008300685.1 or WP_008301425.1 | -
Glycine betaine transport via proton symport (periplasm) | Glycine betaine [periplasm] + H+ [periplasm] => Glycine betaine [cytosol] + H+ [cytosol] | several | - | WP_008300494.1 | -
D-glycerate transport via proton symport, reversible (periplasm) | (R)-Glycerate [periplasm] + H+ [periplasm] <=> (R)-Glycerate [cytosol] + H+ [cytosol] | several | - | WP_008298090.1 | -
Glycine transport in via proton symport (periplasm) | Glycine [periplasm] + H+ [periplasm] => Glycine [cytosol] + H+ [cytosol] | several | - | WP_008300494.1 | -
H2O transport via diffusion (periplasm) | H2O [periplasm] <=> H2O [cytosol] | several | - | none (spontaneous) | -
Hexanoate transport via proton symport, reversible (periplasm) | H+ [periplasm] + Hexanoate (n-C6:0) [periplasm] <=> H+ [cytosol] + Hexanoate (n-C6:0) [cytosol] | several | - | WP_035000976.1 | -
L-histidine transport via ABC system (periplasm) | ATP [cytosol] + H2O [cytosol] + L-Histidine [periplasm] => ADP [cytosol] + H+ [cytosol] + L-Histidine [cytosol] + Phosphate [cytosol] | several | 3.6.3.21 | WP_008299509.1 and WP_008299512.1 | -
L-histidine reversible transport via proton symport (periplasm) | H+ [periplasm] + L-Histidine [periplasm] <=> H+ [cytosol] + L-Histidine [cytosol] | several | - | - | -
3-(3-hydroxyphenyl)propionate transport via proton symport, reversible (periplasm) | 3-(3-hydroxy-phenyl)propionate [periplasm] + H+ [periplasm] <=> 3-(3-hydroxy-phenyl)propionate [cytosol] + H+ [cytosol] | several | - | WP_008297487.1 | -
ICITt kt | H+ [periplasm] + Isocitrate [periplasm] <=> H+ [cytosol] + Isocitrate [cytosol] | several | - | WP_008298595.1 | -
Na+/myo-inositol symporter (periplasm) | Myo-Inositol [periplasm] + Sodium [periplasm] => Myo-Inositol [cytosol] + Sodium [cytosol] | several | - | WP_008301357.1 | -
L-alanyl-L-glutamate transport in via proton symport (periplasm) | L-alanine-L-glutamate [periplasm] + H+ [periplasm] => L-alanine-L-glutamate [cytosol] + H+ [cytosol] | several | - | WP_008300526.1 | -
Phosphatidate transport via ABC system (n-C12:0, periplasm) | ATP [cytosol] + H2O [cytosol] + 1,2-didodecanoyl-sn-glycerol 3-phosphate [cytosol] => ADP [cytosol] + H+ [cytosol] + Phosphate [cytosol] + 1,2-didodecanoyl-sn-glycerol 3-phosphate [periplasm] | several | - | WP_008297507.1 or WP_008297914.1 or WP_035002399.1 | -
Phosphatidate transport via ABC system (n-C14:0, periplasm) | ATP [cytosol] + H2O [cytosol] + 1,2-ditetradecanoyl-sn-glycerol 3-phosphate [cytosol] => ADP [cytosol] + H+ [cytosol] + Phosphate [cytosol] + 1,2-ditetradecanoyl-sn-glycerol 3-phosphate [periplasm] | several | - | WP_008297507.1 or WP_008297914.1 or WP_035002399.1 | -
Phosphatidate transport via ABC system (n-C14:1, periplasm) | ATP [cytosol] + H2O [cytosol] + 1,2-ditetradec-7-enoyl-sn-glycerol 3-phosphate [cytosol] => ADP [cytosol] + H+ [cytosol] + Phosphate [cytosol] + 1,2-ditetradec-7-enoyl-sn-glycerol 3-phosphate [periplasm] | several | - | WP_008297507.1 or WP_008297914.1 or WP_035002399.1 | -
Phosphatidate transport via ABC system (n-C16:0, periplasm) | ATP [cytosol] + H2O [cytosol] + 1,2-dihexadecanoyl-sn-glycerol 3-phosphate [cytosol] => ADP [cytosol] + H+ [cytosol] + Phosphate [cytosol] + 1,2-dihexadecanoyl-sn-glycerol 3-phosphate [periplasm] | several | - | WP_008297507.1 or WP_008297914.1 or WP_035002399.1 | -
Phosphatidate transport via ABC system (n-C16:1, periplasm) | ATP [cytosol] + H2O [cytosol] + 1,2-dihexadec-9-enoyl-sn-glycerol 3-phosphate [cytosol] => ADP [cytosol] + H+ [cytosol] + Phosphate [cytosol] + 1,2-dihexadec-9-enoyl-sn-glycerol 3-phosphate [periplasm] | several | - | WP_008297507.1 or WP_008297914.1 or WP_035002399.1 | -
Phosphatidate transport via ABC system (n-C18:0, periplasm) | ATP [cytosol] + H2O [cytosol] + 1,2-dioctadecanoyl-sn-glycerol 3-phosphate [cytosol] => ADP [cytosol] + H+ [cytosol] + Phosphate [cytosol] + 1,2-dioctadecanoyl-sn-glycerol 3-phosphate [periplasm] | several | - | WP_008297507.1 or WP_008297914.1 or WP_035002399.1 | -
Phosphatidate transport via ABC system (n-C18:1, periplasm) | ATP [cytosol] + H2O [cytosol] + 1,2-dioctadec-11-enoyl-sn-glycerol 3-phosphate [cytosol] => ADP [cytosol] + H+ [cytosol] + Phosphate [cytosol] + 1,2-dioctadec-11-enoyl-sn-glycerol 3-phosphate [periplasm] | several | - | WP_008297507.1 or WP_008297914.1 or WP_035002399.1 | -
Phosphatidylethanolamine transport via ABC system (n-C12:0, periplasm) | ATP [cytosol] + H2O [cytosol] + Phosphatidylethanolamine (didodecanoyl, n-C12:0) [cytosol] => ADP [cytosol] + H+ [cytosol] + Phosphate [cytosol] + Phosphatidylethanolamine (didodecanoyl, n-C12:0) [periplasm] | several | - | WP_008297507.1 or WP_008297914.1 or WP_035002399.1 | -
Phosphatidylethanolamine transport via ABC system (n-C14:0, periplasm) | ATP [cytosol] + H2O [cytosol] + Phosphatidylethanolamine (ditetradecanoyl, n-C14:0) [cytosol] => ADP [cytosol] + H+ [cytosol] + Phosphate [cytosol] + Phosphatidylethanolamine (ditetradecanoyl, n-C14:0) [periplasm] | several | - | WP_008297507.1 or WP_008297914.1 or WP_035002399.1 | -
Phosphatidylethanolamine transport via ABC system (n-C14:1, periplasm) | ATP [cytosol] + H2O [cytosol] + Phosphatidylethanolamine (ditetradec-7-enoyl, n-C14:1) [cytosol] => ADP [cytosol] + H+ [cytosol] + Phosphate [cytosol] + Phosphatidylethanolamine (ditetradec-7-enoyl, n-C14:1) [periplasm] | several | - | WP_008297507.1 or WP_008297914.1 or WP_035002399.1 | -
Phosphatidylethanolamine transport via ABC system (n-C16:0, periplasm) | ATP [cytosol] + H2O [cytosol] + Phosphatidylethanolamine (dihexadecanoyl, n-C16:0) [cytosol] => ADP [cytosol] + H+ [cytosol] + Phosphate [cytosol] + Phosphatidylethanolamine (dihexadecanoyl, n-C16:0) [periplasm] | several | - | WP_008297507.1 or WP_008297914.1 or WP_035002399.1 | -
Phosphatidylethanolamine transport via ABC system (n-C16:1, periplasm) | ATP [cytosol] + H2O [cytosol] + Phosphatidylethanolamine (dihexadec-9enoyl, n-C16:1) [cytosol] => ADP [cytosol] + H+ [cytosol] + Phosphate [cytosol] + Phosphatidylethanolamine (dihexadec-9enoyl, n-C16:1) [periplasm] | several | - | WP_008297507.1 or WP_008297914.1 or WP_035002399.1 | -
Phosphatidylethanolamine transport via ABC system (n-C18:0, periplasm) | ATP [cytosol] + H2O [cytosol] + Phosphatidylethanolamine (dioctadecanoyl, n-C18:0) [cytosol] => ADP [cytosol] + H+ [cytosol] + Phosphate [cytosol] + Phosphatidylethanolamine (dioctadecanoyl, n-C18:0) [periplasm] | several | - | WP_008297507.1 or WP_008297914.1 or WP_035002399.1 | -
Phosphatidylethanolamine transport via ABC system (n-C18:1, periplasm) | ATP [cytosol] + H2O [cytosol] + Phosphatidylethanolamine (dioctadec-11-enoyl, n-C18:1) [cytosol] => ADP [cytosol] + H+ [cytosol] + Phosphate [cytosol] + Phosphatidylethanolamine (dioctadec-11-enoyl, n-C18:1) [periplasm] | several | - | WP_008297507.1 or WP_008297914.1 or WP_035002399.1 | -
Phosphatidylglycerol transport via ABC system (n-C16:1, periplasm) | ATP [cytosol] + H2O [cytosol] + Phosphatidylglycerol (dihexadec-9-enoyl, n-C16:1) [cytosol] => ADP [cytosol] + H+ [cytosol] + Phosphate [cytosol] + Phosphatidylglycerol (dihexadec-9-enoyl, n-C16:1) [periplasm] | several | - | WP_008297507.1 or WP_008297914.1 or WP_035002399.1 | -
Protoheme transport via ABC system (periplasm) | ATP [cytosol] + H2O [cytosol] + Protoheme [cytosol] => ADP [cytosol] + H+ [cytosol] + Phosphate [cytosol] + Protoheme [periplasm] | several | 3.6.3.41 | WP_008299813.1 and WP_008299815.1 and WP_008299822.1 | -
Pantothenate sodium symporter (periplasm) | Sodium [periplasm] + (R)-Pantothenate [periplasm] => Sodium [cytosol] + (R)-Pantothenate [cytosol] | several | - | WP_008299376.1 | -
L-Prolinylglycine (Pro-Gly) transport via ABC system (periplasm) | ATP [cytosol] + H2O [cytosol] + L-Prolinylglycine [periplasm] => ADP [cytosol] + H+ [cytosol] + Phosphate [cytosol] + L-Prolinylglycine [cytosol] | several | - | (WP_008296823.1 and WP_008300578.1 and WP_008300579.1 and WP_008300580.1 and WP_008300582.1) or (WP_008297510.1 and WP_008300578.1 and WP_008300579.1 and WP_008300580.1 and WP_008300582.1) | -
Putrescine transport via ABC system (periplasm) | ATP [cytosol] + H2O [cytosol] + Putrescine [periplasm] => ADP [cytosol] + H+ [cytosol] + Phosphate [cytosol] + Putrescine [cytosol] | several | 3.6.3.31 | WP_008298514.1 | -
Shikimate transport in via proton symport (periplasm) | H+ [periplasm] + Shikimate [periplasm] => H+ [cytosol] + Shikimate [cytosol] | several | - | WP_008297884.1 | -
Spermidine transport out via proton antiport (periplasm) | Spermidine [cytosol] + H+ [periplasm] => H+ [cytosol] + Spermidine [periplasm] | several | - | WP_008300250.1 and WP_008300251.1 | -
UHBZ1t LPAREN pp RPAREN | H+ [periplasm] + 4-Hydroxybenzoate [periplasm] <=> 4-Hydroxybenzoate [cytosol] + H+ [cytosol] | several | - | - | -
Uridine transport in via proton symport (periplasm) | H+ [periplasm] + Uridine [periplasm] <=> H+ [cytosol] + Uridine [cytosol] | several | - | - | -
Citrate transport out via proton antiport (periplasm) | Citrate [cytosol] + H+ [periplasm] => H+ [cytosol] + Citrate [periplasm] | several | - | - | -
CITt kt | Citrate [periplasm] + H+ [periplasm] => Citrate [cytosol] + H+ [cytosol] | several | - | WP_008298595.1 | -
Glutathione export via ABC system (cytoplasm to periplasm) | ATP [cytosol] + Reduced glutathione [cytosol] + H2O [cytosol] => ADP [cytosol] + H+ [cytosol] + Phosphate [cytosol] + Reduced glutathione [periplasm] | several | - | WP_008298319.1 | -
Reduced glutathione via ABC system (periplasm) | ATP [cytosol] + H2O [cytosol] + Reduced glutathione [periplasm] => ADP [cytosol] + Reduced glutathione [cytosol] + H+ [cytosol] + Phosphate [cytosol] | several | - | (WP_008296448.1 and WP_008297511.1 and WP_008297512.1 and WP_008297513.1) or (WP_008296448.1 and WP_008297511.1 and WP_008297512.1 and WP_008297514.1) | -
L-lysine transport via ABC system (periplasm) | ATP [cytosol] + H2O [cytosol] + L-Lysine [periplasm] => ADP [cytosol] + H+ [cytosol] + L-Lysine [cytosol] + Phosphate [cytosol] | several | 3.6.3.21 | WP_008299509.1 and WP_008299512.1 | -
L-lysine transport out via proton antiport (cytoplasm to periplasm) | L-Lysine [cytosol] + H+ [periplasm] => H+ [cytosol] + L-Lysine [periplasm] | several | - | WP_008300645.1 | -

Genes: WP_008297135.1, WP_008301431.1, WP_035000976.1, WP_008296823.1, WP_008300578.1, WP_008300579.1, WP_008300580.1, WP_008300582.1, WP_008297510.1, WP_008299509.1, WP_008299512.1, WP_008300685.1, WP_008301425.1, WP_008300494.1, WP_008298595.1, WP_008297616.1, WP_008297617.1, WP_081607117.1, WP_008298774.1, WP_008299918.1, WP_008298090.1, WP_008299190.1, WP_008298319.1, WP_008296448.1, WP_008297511.1, WP_008297512.1, WP_008297513.1, WP_008297514.1, WP_008297487.1, WP_008301357.1, WP_008300526.1, WP_008300645.1, WP_008297507.1, WP_008297914.1, WP_035002399.1, WP_008299813.1, WP_008299815.1, WP_008299822.1, WP_008299376.1, WP_008298514.1, WP_008297884.1, WP_008300250.1, WP_008300251.1

Subsystem: Transport, Inner Membrane